# Methane metabolism - Haloplanus rubicundus CBA1112
KEGG pathway haq00680
Organism: Haloplanus rubicundus CBA1112 (Prokaryotes > Archaea > Methanobacteriota > Haloplanus)
The steps and any description are KEGG's general ones. This genome's genes are matched to them by orthology.
Class: Metabolism > Energy metabolism

Methane is metabolized principally by methanotrophs and methanogens in the global carbon cycle. Methanotrophs consume methane as the only source of carbon, while methanogens produce methane as a metabolic byproduct. Methylotrophs, which are microorganisms that can obtain energy for growth by oxidizing one-carbon compounds, such as methanol and methane, are situated between methanotrophs and methanogens. Methanogens can obtain energy for growth by converting a limited number of substrates to methane under anaerobic conditions. Three types of methanogenic pathways are known: CO2 to methane, methanol to methane, and acetate to methane. Methanogens use 2-mercaptoethanesulfonate (CoM; coenzyme M) as the terminal methyl carrier in methanogenesis and have four enzymes for CoM biosynthesis. Coenzyme B-Coenzyme M heterodisulfide reductase (Hdr), requiring for the final reaction steps of methanogenic pathway, is divided into two types: cytoplasmic HdrABC in most methanogens and membrane-bound HdrED in Methanosarcina species. In methanotrophs and methyltrophs methane is oxidized to form formaldehyde, which is at the diverging point for further oxidation to CO2 for energy source and assimilation for biosynthesis. There are three pathways that convert formaldehyde to C2 or C3 compounds: serine pathway, ribulose monophosphate pathway, and xylulose monophosphate pathway. The first two pathways are found in prokaryotes and the third is found in yeast. As a special case of methylotrophs, various amines can be used as carbon sources in trimethylamine metabolism.

F420 biosynthesis, archaea (module M00378, complete in this genome):
Step 1: 5-Amino-6-(1-D-ribitylamino)uracil => 5-Amino-5-(4-hydroxybenzyl)-6-(D-ribitylimino)-5,6-dihydrouracil. 5-Amino-6-(1-D-ribitylamino)uracil + L-Tyrosine + S-Adenosyl-L-methionine <=> 5-Amino-5-(4-hydroxybenzyl)-6-(D-ribitylimino)-5,6-dihydrouracil + Iminoglycine + L-Methionine + 5'-Deoxyadenosine (R12161, EC 2.5.1.147). Catalysed by 5-amino-6-(D-ribitylamino)uracil---L-tyrosine 4-hydroxyphenyl transferase: DU484_16980.
Step 2: 5-Amino-5-(4-hydroxybenzyl)-6-(D-ribitylimino)-5,6-dihydrouracil => 7,8-Didemethyl-8-hydroxy-5-deazariboflavin. 5-Amino-5-(4-hydroxybenzyl)-6-(D-ribitylimino)-5,6-dihydrouracil + S-Adenosyl-L-methionine <=> 7,8-Didemethyl-8-hydroxy-5-deazariboflavin + Ammonia + L-Methionine + 5'-Deoxyadenosine (R12162, EC 4.3.1.32). Catalysed by 7,8-didemethyl-8-hydroxy-5-deazariboflavin synthase: DU484_16965.
Step 3: New starting compound: (2S)-2-Phospholactate => (2S)-Lactyl-2-diphospho-5'-guanosine. (2S)-2-Phospholactate + GTP <=> (2S)-Lactyl-2-diphospho-5'-guanosine + Diphosphate (R09397, EC 2.7.7.68). Catalysed by 2-phospho-L-lactate/phosphoenolpyruvate guanylyltransferase: cofC (DU484_16960).
Step 4: (2S)-Lactyl-2-diphospho-5'-guanosine + 7,8-Didemethyl-8-hydroxy-5-deazariboflavin => Coenzyme F420-0. 7,8-Didemethyl-8-hydroxy-5-deazariboflavin + (2S)-Lactyl-2-diphospho-5'-guanosine <=> Coenzyme F420-0 + GMP (R09398, EC 2.7.8.28). Catalysed by LPPG:FO 2-phospho-L-lactate transferase: DU484_13470.
Step 5: Coenzyme F420-0 => Coenzyme F420-1. Coenzyme F420-0 + GTP + L-Glutamate <=> Coenzyme F420-1 + GDP + Orthophosphate (R09399, EC 6.3.2.31). Catalysed by coenzyme F420-0:L-glutamate ligase / coenzyme F420-1:gamma-L-glutamate ligase: DU484_03670.
Step 6: Coenzyme F420-1 => Coenzyme F420. Coenzyme F420-1 + GTP + L-Glutamate <=> Coenzyme F420 + GDP + Orthophosphate (R09400, EC 6.3.2.34). Catalysed by coenzyme F420-0:L-glutamate ligase / coenzyme F420-1:gamma-L-glutamate ligase: DU484_03670.

Formaldehyde assimilation, serine pathway (module M00346, partly present):
Step 1: Glycine => L-Serine. 5,10-Methylenetetrahydrofolate + Glycine + H2O <=> Tetrahydrofolate + L-Serine (R00945, EC 2.1.2.1). Catalysed by glycine hydroxymethyltransferase: DU484_02015, DU484_15990.
Step 2: L-Serine => Hydroxypyruvate. L-Serine + Glyoxylate <=> Hydroxypyruvate + Glycine (R00588, EC 2.6.1.45). Catalysed by alanine-glyoxylate transaminase / serine-glyoxylate transaminase / serine-pyruvate transaminase: DU484_08960.
Step 3: Hydroxypyruvate => D-Glycerate. Reaction R01388. No gene is listed for this step.
Step 4: D-Glycerate => 2-Phospho-D-glycerate. D-Glycerate + ATP <=> 2-Phospho-D-glycerate + ADP (R08572, EC 2.7.1.165). Catalysed by glycerate 2-kinase: DU484_02215, DU484_15235.
Step 5: 2-Phospho-D-glycerate <=> Phosphoenolpyruvate. 2-Phospho-D-glycerate <=> Phosphoenolpyruvate + H2O (R00658, EC 4.2.1.11). Catalysed by enolase 1/2/3: DU484_02210, DU484_06280, DU484_13155.
Step 6: Phosphoenolpyruvate => Oxaloacetate. Orthophosphate + Oxaloacetate <=> H2O + Phosphoenolpyruvate + CO2 (R00345, EC 4.1.1.31). Catalysed by phosphoenolpyruvate carboxylase: DU484_18540.
Step 7: Oxaloacetate => (S)-Malate. (S)-Malate + NAD+ <=> Oxaloacetate + NADH + H+ (R00342, EC 1.1.1.37). Catalysed by malate dehydrogenase: DU484_02480.
Step 8: (S)-Malate => L-Malyl-CoA. Reaction R01256. No gene is listed for this step.
Step 9: L-Malyl-CoA => Glyoxylate. Reaction R00473. No gene is listed for this step.
Step 10: Glyoxylate => Glycine. Reaction R00588 (DU484_08960), as in step 2 of module M00346.

Serine biosynthesis, glycerate-3P => serine (module M00020, partly present):
Step 1: 3-Phospho-D-glycerate => 3-Phosphonooxypyruvate. 3-Phospho-D-glycerate + NAD+ <=> 3-Phosphonooxypyruvate + NADH + H+ (R01513, EC 1.1.1.95). Catalysed by D-3-phosphoglycerate dehydrogenase / 2-oxoglutarate reductase: DU484_00890, DU484_01950, DU484_02570, DU484_10525.
Step 2: 3-Phosphonooxypyruvate => O-Phospho-L-serine. Reaction R04173. No gene is listed for this step.
Step 3: O-Phospho-L-serine => L-Serine. O-Phospho-L-serine + H2O <=> L-Serine + Orthophosphate (R00582, EC 3.1.3.3). Catalysed by phosphoserine phosphatase: serB (DU484_02565).

Further reactions:
- 5-Formyl-5,6,7,8-tetrahydromethanopterin <=> 5,10-Methenyltetrahydromethanopterin. 5,10-Methenyltetrahydromethanopterin + H2O <=> 5-Formyl-5,6,7,8-tetrahydromethanopterin + H+ (R03464, EC 3.5.4.27). Catalysed by methenyltetrahydromethanopterin cyclohydrolase: DU484_04960.
- 5,10-Methylenetetrahydromethanopterin => 5-Methyl-5,6,7,8-tetrahydromethanopterin. 5,10-Methylenetetrahydromethanopterin + Reduced coenzyme F420 <=> 5-Methyl-5,6,7,8-tetrahydromethanopterin + Coenzyme F420 (R04464, EC 1.5.98.2). Catalysed by 5,10-methylenetetrahydromethanopterin reductase: DU484_03660.
- Coenzyme M 7-mercaptoheptanoylthreonine-phosphate heterodisulfide => Coenzyme B + Coenzyme M. Coenzyme B + Coenzyme M + 2 Reduced ferredoxin + 2 CO2 + 2 H+ <=> Coenzyme M 7-mercaptoheptanoylthreonine-phosphate heterodisulfide + 2 Oxidized ferredoxin + 2 Formate (R11944, EC 1.8.98.6). Catalysed by formate dehydrogenase (coenzyme F420) alpha subunit: DU484_02900, DU484_17375.
- Acetate <=> Acetyl-CoA. ATP + Acetate + CoA <=> AMP + Diphosphate + Acetyl-CoA (R00235, EC 6.2.1.1). Catalysed by acetyl-CoA synthetase: acs (DU484_09595), DU484_11205.
- (2R)-3-Sulfolactate => 3-Sulfopyruvate. (2R)-3-Sulfolactate + NAD+ <=> 3-Sulfopyruvate + NADH + H+ (R07136, EC 1.1.1.37). Catalysed by malate dehydrogenase: DU484_02480.
- Glycerone phosphate <=> D-Fructose 1,6-bisphosphate. D-Fructose 1,6-bisphosphate <=> Glycerone phosphate + D-Glyceraldehyde 3-phosphate (R01068, EC 4.1.2.13). Catalysed by fructose-bisphosphate aldolase, class I: DU484_12830; fructose-bisphosphate aldolase / 2-amino-3,7-dideoxy-D-threo-hept-6-ulosonate synthase: DU484_08625.
- D-Fructose 1,6-bisphosphate => D-Fructose 6-phosphate. D-Fructose 1,6-bisphosphate + H2O <=> D-Fructose 6-phosphate + Orthophosphate (R00762, EC 3.1.3.11). Catalysed by fructose-1,6-bisphosphatase I: DU484_12825.
- L-Serine => 5,10-Methylenetetrahydromethanopterin. L-Serine + 5,6,7,8-Tetrahydromethanopterin <=> 5,10-Methylenetetrahydromethanopterin + Glycine + H2O (R09099, EC 2.1.2.1). Catalysed by glycine hydroxymethyltransferase: DU484_02015, DU484_15990.
- 2-Phospho-D-glycerate <=> 3-Phospho-D-glycerate (R01518, EC 5.4.2.11, 5.4.2.12). Catalysed by 2,3-bisphosphoglycerate-independent phosphoglycerate mutase: DU484_16330; 2,3-bisphosphoglycerate-dependent phosphoglycerate mutase: DU484_02235.
- Phosphoenolpyruvate => Enolpyruvoyl-2-diphospho-5'-guanosine. Phosphoenolpyruvate + GTP <=> Enolpyruvoyl-2-diphospho-5'-guanosine + Diphosphate (R12646, EC 2.7.7.105). Catalysed by 2-phospho-L-lactate/phosphoenolpyruvate guanylyltransferase: cofC.
- Enolpyruvoyl-2-diphospho-5'-guanosine + 7,8-Didemethyl-8-hydroxy-5-deazariboflavin => Dehydro coenzyme F420-0. Enolpyruvoyl-2-diphospho-5'-guanosine + 7,8-Didemethyl-8-hydroxy-5-deazariboflavin <=> GMP + Dehydro coenzyme F420-0 (R12648, EC 2.7.8.28). Catalysed by LPPG:FO 2-phospho-L-lactate transferase: DU484_13470.
- Formate => CO2. Formate + NAD+ <=> H+ + CO2 + NADH (R00519, EC 1.17.1.9). Catalysed by formate dehydrogenase major subunit: DU484_15560; formate dehydrogenase iron-sulfur subunit: DU484_15565.
- Formate => CO2. Formate + Coenzyme F420 <=> CO2 + Reduced coenzyme F420 (R10797, EC 1.17.98.3). Catalysed by formate dehydrogenase (coenzyme F420) alpha subunit: DU484_02900, DU484_17375.
- Acetyl-CoA => Pyruvate. 2 Reduced ferredoxin + Acetyl-CoA + CO2 + 2 H+ <=> 2 Oxidized ferredoxin + Pyruvate + CoA (R01196, EC 1.2.7.1). Catalysed by pyruvate ferredoxin oxidoreductase alpha subunit: DU484_09080; pyruvate ferredoxin oxidoreductase beta subunit: DU484_09075.
- Pyruvate => Phosphoenolpyruvate. ATP + Pyruvate + H2O <=> AMP + Phosphoenolpyruvate + Orthophosphate (R00199, EC 2.7.9.2). Catalysed by pyruvate, water dikinase: DU484_02725, DU484_06375.
- Formaldehyde => Formate. Formaldehyde + NAD+ + H2O <=> Formate + NADH + H+ (R00604, EC 1.2.1.46). Catalysed by glutathione-independent formaldehyde dehydrogenase: DU484_11690.

Compounds on the reference map, across all species:
CO2; Pyruvate; Acetyl-CoA; Acetate; Oxaloacetate; Glycine; Glyoxylate; Formate; L-Serine; Formaldehyde; Phosphoenolpyruvate; L-Tyrosine; D-Fructose 6-phosphate; Tetrahydrofolate; Glycerone phosphate; D-Glyceraldehyde 3-phosphate; Methanol; 5,10-Methylenetetrahydrofolate; (S)-Malate; Hydroxypyruvate; Glycerone; 3-Phospho-D-glycerate; D-Ribulose 5-phosphate; Methylamine; Acetyl phosphate; D-Xylulose 5-phosphate; CO; D-Glycerate; 2-Oxoadipate; D-Fructose 1,6-bisphosphate; Tyramine; Dimethylamine; Trimethylamine; Sulfoacetaldehyde; 2-Phospho-D-glycerate; Methanofuran; Coenzyme F420; Formylmethanofuran; O-Phospho-L-serine; S-Formylglutathione; N-Methyl-L-glutamate; Reduced coenzyme F420; Trimethylamine N-oxide; 5,6,7,8-Tetrahydromethanopterin; 5-Formyl-5,6,7,8-tetrahydromethanopterin; Methane; 3-Phosphonooxypyruvate; Coenzyme M; 2-(Methylthio)ethanesulfonate; 5,10-Methenyltetrahydromethanopterin; L-Malyl-CoA; 5,10-Methylenetetrahydromethanopterin; 5-Methyl-5,6,7,8-tetrahydromethanopterin; Coenzyme B; 5-Amino-6-(1-D-ribitylamino)uracil; Coenzyme M 7-mercaptoheptanoylthreonine-phosphate heterodisulfide; 3-Sulfopyruvate; D-arabino-Hex-3-ulose 6-phosphate; (2R)-O-Phospho-3-sulfolactate; (2R)-3-Sulfolactate; S-(Hydroxymethyl)glutathione; (R)-(Homo)2-citrate; 2-Oxopimelate; 2-Oxosuberate; 7-Oxoheptanoic acid; 7-Mercaptoheptanoic acid; 7-Mercaptoheptanoylthreonine; (-)-threo-Iso(homo)2-citrate; (R)-(Homo)3-citrate; (-)-threo-Iso(homo)3-citrate; 5-Methyl-H4SPT; Tetrahydrosarcinapterin; Coenzyme F420-3; Coenzyme F420-1; Coenzyme F420-0; 7,8-Didemethyl-8-hydroxy-5-deazariboflavin; (2S)-Lactyl-2-diphospho-5'-guanosine; (2S)-2-Phospholactate; cis-(Homo)2-aconitate; cis-(Homo)3-aconitate; gamma-Glutamyltyramine; (5-Formylfuran-3-yl)methyl phosphate; [5-(Aminomethyl)furan-3-yl]methyl phosphate; [5-(Aminomethyl)furan-3-yl]methyl diphosphate; (4-{4-[2-(gamma-L-Glutamylamino)ethyl]phenoxymethyl}furan-2-yl)methanamine; 5-Amino-5-(4-hydroxybenzyl)-6-(D-ribitylimino)-5,6-dihydrouracil; Dehydro coenzyme F420-0; Enolpyruvoyl-2-diphospho-5'-guanosine

Modules complete in this genome:
- F420 biosynthesis, archaea (M00378)

Related pathways:
- Glycolysis / Gluconeogenesis; Pentose phosphate pathway; Glycine, serine and threonine metabolism; Lysine biosynthesis; Glyoxylate and dicarboxylate metabolism; Other carbon fixation pathways; Riboflavin metabolism; Folate biosynthesis; Nitrogen metabolism; Sulfur metabolism
